Phospholipid biosynthesis in endosymbiont of Acanthamoeba UWC8

Genome GCF_000730245.1 (Alphaproteobacteria); 5 of 8 orthologous groups present.

- PlsC, 1-acyl-sn-glycerol-3-phosphate acyltransferase (COG0204; EC 2.3.1.51): I862_RS05050 (WP_038539604.1, 1154 aa), I862_RS05755 (WP_084173809.1, 238 aa)
  a 1-acyl-sn-glycero-3-phosphate + an acyl-CoA = a 1,2-diacyl-sn-glycero-3-phosphate + CoA
- CdsA, CDP-diglyceride synthetase (COG0575; EC 2.7.7.41): I862_RS00720 (WP_158499234.1, 236 aa)
  a 1,2-diacyl-sn-glycero-3-phosphate + CTP + H(+) = a CDP-1,2-diacyl-sn-glycerol + diphosphate
- Psd, Phosphatidylserine decarboxylase (COG0688; EC 4.1.1.65): I862_RS00480 (WP_267880533.1, 257 aa)
  a 1,2-diacyl-sn-glycero-3-phospho-L-serine + H(+) = a 1,2-diacyl-sn-glycero-3-phosphoethanolamine + CO2
- PgsA, Phosphatidylglycerophosphate synthase (COG0558; EC 2.7.8.5): I862_RS01655 (WP_038538245.1, 179 aa)
  a CDP-1,2-diacyl-sn-glycerol + sn-glycerol 3-phosphate = a 1,2-diacyl-sn-glycero-3-phospho-(1'-sn-glycero-3'-phosphate) + CMP + H(+)
- PgpA, Phosphatidylglycerophosphatase A (COG1267; EC 3.1.3.27): I862_RS05300 (WP_158499276.1, 153 aa)
  a 1,2-diacyl-sn-glycero-3-phospho-(1'-sn-glycero-3'-phosphate) + H2O = a 1,2-diacyl-sn-glycero-3-phospho-(1'-sn-glycerol) + phosphate
Not found in this genome: PlsB (COG2937), Cls (COG1502), PgpB (COG0671)
